Lanosterol biosynthesis in Cryptococcus floricola

Class: Terpene metabolism. Proteins placed by automatic annotation (unreviewed entries).

Sub-pathway: lanosterol from farnesyl diphosphate
Step 1 of 3: squalene synthase (EC 2.5.1.21). Genes: B9479_003424 (A0A5D3B044)
  2 (2E,6E)-farnesyl diphosphate + NADPH + H(+) = squalene + 2 diphosphate + NADP(+) [RHEA:32295]
  2 (2E,6E)-farnesyl diphosphate + NADH + H(+) = squalene + 2 diphosphate + NAD(+) [RHEA:32299]
Step 2 of 3: squalene monooxygenase (EC 1.14.14.17). Genes: B9479_007061 (A0A5D3ANE3)
  squalene + reduced [NADPH--hemoprotein reductase] + O2 = (S)-2,3-epoxysqualene + oxidized [NADPH--hemoprotein reductase] + H2O + H(+) [RHEA:25282]
